A KEGG organism pathway
Organism: Pseudolabrys taiwanensis (Prokaryotes > Bacteria > Alphaproteobacteria > Pseudolabrys)
Derived from the reference map by orthology, which does not show that the pathway is active here.

Genes:
DW352_22505: 16S ribosomal RNA [K01977]
DW352_22520: 23S ribosomal RNA [K01980]
rrf (DW352_22525): (GenBank) 5S ribosomal RNA [K01985]
DW352_18600: 30S ribosomal protein S1 [K02945]
DW352_04455: 30S ribosomal protein S2 [K02967]
DW352_02985: 30S ribosomal protein S3 [K02982]
DW352_01375: 30S ribosomal protein S4 [K02986]
DW352_03040: 30S ribosomal protein S5 [K02988]
DW352_08340: 30S ribosomal protein S6 [K02990]
DW352_02935: 30S ribosomal protein S7 [K02992]
DW352_03025: 30S ribosomal protein S8 [K02994]
DW352_06530: 30S ribosomal protein S9 [K02996]
DW352_02950: 30S ribosomal protein S10 [K02946]
DW352_03070: 30S ribosomal protein S11 [K02948]
DW352_02930: 30S ribosomal protein S12 [K02950]
DW352_03065: 30S ribosomal protein S13 [K02952]
DW352_03020: 30S ribosomal protein S14 [K02954]
DW352_17660: 30S ribosomal protein S15 [K02956]
DW352_19865: 30S ribosomal protein S16 [K02959]
DW352_03000: 30S ribosomal protein S17 [K02961]
rpsR (DW352_08345): (GenBank) 30S ribosomal protein S18 [K02963]
DW352_02975: 30S ribosomal protein S19 [K02965]
DW352_17415: 30S ribosomal protein S20 [K02968]
rpsU (DW352_23365): (GenBank) 30S ribosomal protein S21 [K02970]
DW352_02885: 50S ribosomal protein L1 [K02863]
DW352_02970: 50S ribosomal protein L2 [K02886]
DW352_02955: 50S ribosomal protein L3 [K02906]
DW352_02960: 50S ribosomal protein L4 [K02926]
DW352_03015: 50S ribosomal protein L5 [K02931]
DW352_03030: 50S ribosomal protein L6 [K02933]
DW352_08355: 50S ribosomal protein L9 [K02939]
DW352_02905: 50S ribosomal protein L10 [K02864]
rplK (DW352_02880): (GenBank) 50S ribosomal protein L11 [K02867]
DW352_02910: 50S ribosomal protein L7/L12 [K02935]
DW352_06535: 50S ribosomal protein L13 [K02871]
DW352_03005: 50S ribosomal protein L14 [K02874]
DW352_03050: 50S ribosomal protein L15 [K02876]
DW352_02990: 50S ribosomal protein L16 [K02878]
DW352_03080: 50S ribosomal protein L17 [K02879]
DW352_03035: 50S ribosomal protein L18 [K02881]
DW352_19845: 50S ribosomal protein L19 [K02884]
DW352_17920: 50S ribosomal protein L20 [K02887]
rplU (DW352_20285): (GenBank) 50S ribosomal protein L21 [K02888]
DW352_02980: 50S ribosomal protein L22 [K02890]
DW352_02965: 50S ribosomal protein L23 [K02892]
DW352_03010: 50S ribosomal protein L24 [K02895]
DW352_23760: 50S ribosomal protein L25/general stress protein Ctc [K02897]
DW352_20280: 50S ribosomal protein L27 [K02899]
DW352_16625: 50S ribosomal protein L28 [K02902]
DW352_02995: 50S ribosomal protein L29 [K02904]
DW352_03045: 50S ribosomal protein L30 [K02907]
DW352_11370: 50S ribosomal protein L31 [K02909]
DW352_16990: 50S ribosomal protein L32 [K02911]
rpmG (DW352_04040): (GenBank) 50S ribosomal protein L33 [K02913]
DW352_21295: 50S ribosomal protein L34 [K02914]
DW352_17925: 50S ribosomal protein L35 [K02916]
DW352_23145: 50S ribosomal protein L36 [K02919]

Name of this pathway: Ribosome - Pseudolabrys taiwanensis
KEGG pathway ptaw03010
Class: Genetic Information Processing > Translation
